brassinosteroid biosynthesis II

Organism: Linum usitatissimum
Source: FlaxCyc enzyme list, placed on PMN pathways by enzyme name (computationally predicted pathway/genome database)

Reaction steps:
1. campesterol => campest-4-en-3β-ol (EC 5.3.3.1; RXN-709)
   no enzyme is linked to this step in the database
2. campest-4-en-3β-ol + NAD+ => campest-4-en-3-one + NADH + H+ (EC 1.1.1.357; RXN-710)
   no enzyme is linked to this step in the database
3. H+ + campest-4-en-3-one + dioxygen + NADPH => (22α)-hydroxy-campest-4-en-3-one + H2O + NADP+ (EC 1.14.13; RXN-4231)
   enzyme: campest-4-en-3-one hydroxylase, encoded by LUS10016065.G, LUS10022298.G, LUS10022299.G, LUS10024016.G, LUS10025183.G, LUS10041737.G, LUS10041738.G, LUS10003650.G
4. H+ + campesterol + dioxygen + NADPH => (22α)-hydroxy-campesterol + H2O + NADP+ (EC 1.14.13; RXN-4225)
   enzyme: campesterol,NADPH:oxygen oxidoreductase, encoded by LUS10016065.G, LUS10022298.G, LUS10022299.G, LUS10024016.G, LUS10025183.G, LUS10041737.G, LUS10041738.G, LUS10003650.G
5. (22α)-hydroxy-campesterol + an oxidized electron carrier => (22α)-hydroxy-campest-4-en-3-one + a reduced two electron carrier (EC 1.1.99; RXN-4226)
   no enzyme is linked to this step in the database
6. H+ + (22α)-hydroxy-campest-4-en-3-one + NADPH => (22S,24R)-22-hydroxy-5α-ergostan-3-one + NADP+ (EC 1.3.1; RXN-4229)
   no enzyme is linked to this step in the database
   follows step 3
7. H+ + campest-4-en-3-one + NADPH => (5α)-campestan-3-one + NADP+ (EC 1.3.1; RXN-711)
   no enzyme is linked to this step in the database
   follows step 2
8. H+ + (5α)-campestan-3-one + dioxygen + NADPH => (22S,24R)-22-hydroxy-5α-ergostan-3-one + H2O + NADP+ (EC 1.14.13; RXN-4230)
   no enzyme is linked to this step in the database
9. (22S,24R)-22-hydroxy-5α-ergostan-3-one + a reduced two electron carrier => 6-deoxocathasterone + an oxidized electron carrier (EC 1.1; RXN-4228)
   no enzyme is linked to this step in the database
   follows step 6
10. (5α)-campestan-3-one + a reduced two electron carrier => campestanol + an oxidized electron carrier (EC 1.1; RXN-712)
   no enzyme is linked to this step in the database
   follows step 7
11. H+ + campestanol + dioxygen + NADPH => 6-deoxocathasterone + H2O + NADP+ (EC 1.14.13; RXN-773)
   enzyme: campestanol hydroxylase, encoded by LUS10016065.G, LUS10022298.G, LUS10022299.G, LUS10024016.G, LUS10025183.G, LUS10041737.G, LUS10041738.G, LUS10003650.G
12. 6-deoxocathasterone + dioxygen + a reduced two electron carrier => 6-deoxoteasterone + H2O + an oxidized electron carrier (EC 1.14.99; RXN-774)
   enzyme: 6-deoxocathasterone hydroxylase, encoded by LUS10040193.G, LUS10030404.G, LUS10028297.G, LUS10042788.G, LUS10014850.G
   follows step 9
13. 6-deoxoteasterone + an oxidized electron carrier => 3-dehydro-6-deoxoteasterone + a reduced two electron carrier (EC 1.1; RXN-775)
   no enzyme is linked to this step in the database
14. (22S,24R)-22-hydroxy-5α-ergostan-3-one + dioxygen + NADPH + H+ => 3-dehydro-6-deoxoteasterone + NADP+ + H2O (EC 1.14.13.112; RXN-11101)
   enzyme: (22S)-22-hydroxy-5alpha-campestan-3-one C-23 hydroxylase, encoded by LUS10028345.G, LUS10041794.G, LUS10006152.G
   follows step 6
15. H+ + (22α)-hydroxy-campest-4-en-3-one + NADPH + dioxygen => (22R,23R)-22,23-dihydroxy-campest-4-en-3-one + NADP+ + H2O (EC 1.14.13; RXN-11530)
   enzyme: (22S)-22-hydroxy-campest-4-en-3-one C-23 hydroxylase, encoded by LUS10028345.G, LUS10041794.G, LUS10006152.G
   follows step 5
16. H+ + (22α)-hydroxy-campesterol + NADPH + dioxygen => (22R,23R)-22,23-dihydroxycampesterol + NADP+ + H2O (EC 1.14.13; RXN-11529)
   enzyme: (22S)-22-hydroxy-campesterol C-23 hydroxylase, encoded by LUS10028345.G, LUS10041794.G, LUS10006152.G
   follows step 4
17. (22R,23R)-22,23-dihydroxycampesterol + an oxidized electron carrier => (22R,23R)-22,23-dihydroxy-campest-4-en-3-one + a reduced two electron carrier (EC 1.1.99; RXN-11533)
   no enzyme is linked to this step in the database
18. (22R,23R)-22,23-dihydroxy-campest-4-en-3-one + a reduced two electron carrier => 3-dehydro-6-deoxoteasterone + an oxidized electron carrier (EC 1.1; RXN-11534)
   no enzyme is linked to this step in the database
   follows step 15
19. 3-dehydro-6-deoxoteasterone + a reduced two electron carrier => 6-deoxotyphasterol + an oxidized electron carrier (EC 1.1; RXN-776)
   no enzyme is linked to this step in the database
   follows step 14, 13
20. a reduced two electron carrier + (22S,24R)-22-hydroxy-5α-ergostan-3-one => 3-epi-6-deoxocathasterone + an oxidized electron carrier (EC 1.1.99; RXN-11532)
   no enzyme is linked to this step in the database
   follows step 6
21. H+ + 3-epi-6-deoxocathasterone + NADPH + dioxygen => 6-deoxotyphasterol + NADP+ + H2O (EC 1.14.13; RXN-11531)
   enzyme: 3-epi-6-deoxocathasterone C-23 hydroxylase, encoded by LUS10028345.G, LUS10041794.G, LUS10006152.G

Genes (16): LUS10016065.G, LUS10022298.G, LUS10022299.G, LUS10024016.G, LUS10025183.G, LUS10041737.G, LUS10041738.G, LUS10003650.G, LUS10040193.G, LUS10030404.G, LUS10028297.G, LUS10042788.G, LUS10014850.G, LUS10028345.G, LUS10041794.G, LUS10006152.G

Identifier: PWY-2582
Synonyms: brassinosteroid biosynthesis - C-22 oxidation branch
Pathway class: Brassinosteroid Biosynthesis
Part of: superpathway of C28 brassinosteroid biosynthesis
Linked pathways: 6-deoxotyphasterol -> brassinosteroid biosynthesis I
Evidence in the reference record: experimental
References: PMID 10377996, 12376657, 17138693

Summary (from the reference record of this pathway):
Brassinosteroids are steroidal hormones that regulate the growth and development of plants. Brassinosteroids are C27, C28 and C29 steroids depending on their C-24 alkyl substituents. More than 50 free, naturally occurring brassinosteroids have been identified in plants, of which brassinolide (BL) is the most biologically active C28, and together with its C28 congeners, is distributed widely in the plant kingdom [PMID 15012241]. The biosynthesis pathway of brassinolide was initially elucidated using cultured Catharanthus roseus cells. Extensive metabolic studies suggested parallel-branched brassinolide pathways, namely the early and late C-6 oxidation pathways [PMID 14502988]. It has been proposed that the late C-6 oxidation pathway plays a predominant role in the light, whereas the early C-6 oxidation pathway is dominant in the dark (see brassinosteroid biosynthesis I) [PMID 10982435]. Recent studies suggest that there is a crosstalk between these parallel pathways, implying that they are not totally autonomous. The operation of an early C-22 oxidation branch of the brassinosteroid biosynthetic pathway has also been demonstrated [PMID 12376657]. The existence of this alternative biosynthesis branch has been postulated from the study of the Arabidopsis thaliana sax1 and det2 mutants. This novel bypass pathway is composed of C22-hydroxylated compounds. The sax1 phenotype could be rescued by application of synthetic 22α-hydroxy-campest-4-en-3-one and 22α-hydroxy-5α-campestan-3-one. These compounds have since been detected in planta [PMID 12376657, 11489171]. This C22α-hydroxy pathway seems to be active in the dark as, under those conditions, its compounds can also phenotypically restore dwf4 and det2 [PMID 10377996]. The Arabidopsis DWF4 which encodes a CYP90B1 monooxygenase was subsequently cloned. In vitro kinetic analysis showed that the Km value for campesterol was 9 times lower than that for campestanol, and that the catalytic efficiency (Kcat/Km) for campesterol was 325 times higher than that for campestanol [PMID 16460510]. In Arabidopsis seedlings, the concentration of campesterol was found to be 58 times higher than that of campestanol. Taken together it suggests that campesterol is the major substrate of CYP90B1 and that the C-22 hydroxylation branch is the main route of brassinosteroid biosynthesis in plants (at least in Arabidopsis) [PMID 16460510]. Additional shortcuts by C-23 hydroxylation have also been detected recently [PMID 17138693].
